AGORA2 Acinetobacter calcoaceticus RUH2202: Exchange/demand reaction
Organism: Acinetobacter calcoaceticus RUH2202
155 reactions and 109 genes.

1. Demand for ATP, Cytosolic
   ATP + H2O -> ADP + H+ + phosphate  (cytosol)

2. DNA replication
   -> DNA replication  (cytosol)
   Genes: HMPREF0012_RS17825 and HMPREF0012_RS10315 and unknown gene and (DY143_RS02265 [WP_003653321.1] or HMPREF0012_RS10180) and HMPREF0012_RS14320 and HMPREF0012_RS03890 and unknown gene and HMPREF0012_RS12180 and HMPREF0012_RS10370 and HMPREF0012_RS10310 and HMPREF0012_RS14810 and unknown gene and (HMPREF0012_RS17840 or gyrB [WP_003656037.1]) and unknown gene and (gyrA [WP_003650180.1] or HMPREF0012_RS00420) and unknown gene and HMPREF0012_RS17830 and HMPREF0012_RS10380 and HMPREF0012_RS13155 and HMPREF0012_RS04410 and HMPREF0012_RS13950 and HMPREF0012_RS12545 and (HMPREF0012_RS12880 or HMPREF0012_RS07035)

3. Protein biosynthesis
   -> Protein biosynthesis  (cytosol)
   Genes: HMPREF0012_RS11240 and HMPREF0012_RS13540 and HMPREF0012_RS11690 and HMPREF0012_RS10475 and HMPREF0012_RS08390 and HMPREF0012_RS15050 and HMPREF0012_RS15105 and HMPREF0012_RS10090 and HMPREF0012_RS14820 and HMPREF0012_RS13535 and HMPREF0012_RS11000 and HMPREF0012_RS07670 and HMPREF0012_RS11010 and HMPREF0012_RS17960 and HMPREF0012_RS10995 and HMPREF0012_RS11025 and HMPREF0012_RS16270 and HMPREF0012_RS10905 and HMPREF0012_RS17225 and HMPREF0012_RS10985 and HMPREF0012_RS10290 and HMPREF0012_RS10970 and HMPREF0012_RS14370 and HMPREF0012_RS07680 and HMPREF0012_RS11020 and HMPREF0012_RS17890 and HMPREF0012_RS15100 and HMPREF0012_RS11245 and HMPREF0012_RS13910 and HMPREF0012_RS16005 and HMPREF0012_RS02150 and HMPREF0012_RS09380 and HMPREF0012_RS15420 and HMPREF0012_RS15995 and HMPREF0012_RS11015 and HMPREF0012_RS10945 and HMPREF0012_RS10920 and (HMPREF0012_RS01250 or HMPREF0012_RS14060) and HMPREF0012_RS11040 and HMPREF0012_RS10925 and HMPREF0012_RS11035 and HMPREF0012_RS10930 and HMPREF0012_RS11460 and HMPREF0012_RS10960 and HMPREF0012_RS16205 and unknown gene and HMPREF0012_RS10990 and HMPREF0012_RS11475 and HMPREF0012_RS10965 and HMPREF0012_RS02405 and HMPREF0012_RS17820 and HMPREF0012_RS16445 and HMPREF0012_RS14365 and HMPREF0012_RS10980 and HMPREF0012_RS15075 and HMPREF0012_RS10955 and HMPREF0012_RS10940 and HMPREF0012_RS16000 and HMPREF0012_RS10915 and HMPREF0012_RS16285 and HMPREF0012_RS15080 and HMPREF0012_RS17965 and HMPREF0012_RS16625 and (HMPREF0012_RS13030 or WP_003654325.1) and HMPREF0012_RS04600 and HMPREF0012_RS10095 and HMPREF0012_RS11005 and HMPREF0012_RS14640 and unknown gene and HMPREF0012_RS15140 and HMPREF0012_RS10975 and HMPREF0012_RS11030 and HMPREF0012_RS16265 and HMPREF0012_RS01720 and HMPREF0012_RS13530 and HMPREF0012_RS10950 and HMPREF0012_RS07675

4. RNA transcription
   -> RNA transcription  (cytosol)
   Genes: HMPREF0012_RS13545 and HMPREF0012_RS13550 and HMPREF0012_RS01640 and (rpoD [WP_003655440.1] or HMPREF0012_RS16355) and HMPREF0012_RS11465 and unknown gene and HMPREF0012_RS13790 and unknown genes and HMPREF0012_RS10910 and (HMPREF0012_RS17815 or rnpA [WP_004640245.1]) and unknown gene

Boundary reactions, cytosol, leaves the system: 4-Hydroxy-benzyl alcohol; 5-deoxyribose; 5-Methylthio-D-ribose; S-Adenosyl-4-methylthio-2-oxobutanoate; Sodium; Biotin; 5-Deoxyadenosine; KDO(2)-lipid IV(A) with laurate; [ThiS protein].

Boundary reactions, extracellular space, both ways: 2-Hydroxyphenylacetate; 4-Aminobutanoate; (4-hydroxyphenyl)acetaldehyde; 4-hydroxyphenylacetate; 7-Aminoclonazepam; Malonate; L-cysteate(1-); Acetate; Acetoacetate; N-acetyl-D-glucosamine; Adenine; Adenosylcobalamin; 2-Oxoglutarate; D-alanine; L-alanine; L-alanyl-L-aspartate; L-alanyl-L-glutamine; L-alanyl-L-glutamate; L-alanylglycine; L-alanyl-L-histidine; L-alanyl-L-leucine; L-alanyl-L-threonine; Allantoin; 7-Amino Nitrozepam; Arbutin; L-arginine; L-aspartate; (R)-3-hydroxybutyrate; Butyrate; butanesulfonate; calcium(2+); Cob(I)alamin; Cob(II)alamin; Cadmium; L-cysteinylglycine; Chloramphenicol; Choline; Citrate; Chloride; Carbon dioxide; Co2+; cytosine; Cu2+; Clonazepam; Ethanolamine; ethanesulfonate; Fe2+; Fe3+; D-Fructose; Fumarate; D-Galactonate; galactitol; D-Glucosamine; D-glucose; L-glutamate; Glycine; Glycyl-L-asparagine; Glycyl-L-aspartate; glycine betaine; Gly-Cys; Glycyl-L-glutamine; Glycyl-L-glutamate; Glycylleucine; Glycyl-L-methionine; Glycylphenylalanine; Glycylproline; Glycyl-L-tyrosine; proton; Water; Hexadecanoate (n-C16:0); hexanesulfonate; Hg2+; L-histidine; Hypoxanthine; L-isoleucine; Isethionic acid; potassium; D-lactate; L-lactate; L-leucine; L-lysine; L-malate; Maltose; D-Mannose; methanol; D-Methionine; L-methionine; L-methionyl-L-alanine; L-methionine-R-sulfoxide; L-Methionine Sulfoxide; magnesium; Mn2+; D-Mannitol; 3-(n-Morpholino)Propanesulfonic Acid; Menaquinone 8; methanesulfonate; Sodium; Nicotinate; Nitrosochloramphenicol; Ammonium; NMN; Nitrite; Nitrate; Nitrazepam, Benzalin, Neozepam; O2; octadecanoate (n-C18:0); Ornithine; oxalate(2-); phenylacetate; Lead; L-phenylalanine; Protoheme; keto-phenylpyruvate; hydrogenphosphate; Pimelate; (R)-Pantothenate; Diphosphate; L-proline; Putrescine; Salicin; D-glucitol; D-serine; L-serine; sulfate; Spermidine; Succinate; Sucrose; sulfoacetate; Taurine; Thiamin; Trehalose; L-tryptophan; thiosulfate(2-); tetradecanoate (n-C14:0); L-tyrosine; uracil; L-valine; Xanthine; Zinc.

Boundary reactions, cytosol, both ways: Produced biomass; Sulfur; Thiocarboxy-[ThiS protein].